16bestgem Chordaria linearis: phytate degradation I
Organism: Chordaria linearis
4 reactions and 10 genes.

- D-myo-inositol (1,2,3) trisphosphate + H2O -> D-myo-inositol (1,2) bisphosphate + phosphate in the cytosol. RXN-7250, encoded by (C_linearis_contig46_11005_1) or (C_linearis_contig5_11572_1) or (C_linearis_contig146_3026_1).
- D-myo-inositol (1,2) bisphosphate + H2O -> 1D-myo-inositol 2-monophosphate + phosphate in the cytosol. RXN-7246, encoded by (C_linearis_contig46_11005_1) or (C_linearis_contig5_11572_1) or (C_linearis_contig146_3026_1).
- 1D-myo-inositol 2-monophosphate + H2O -> myo-inositol + phosphate in the cytosol. RXN-10949, encoded by (C_linearis_contig3_7527_1) or (C_linearis_contig68_14168_1) or (C_linearis_contig79_15435_1) or (C_linearis_contig59_12871_1 and C_linearis_contig29_7360_1) or (C_linearis_contig24_6114_1) or (C_linearis_contig38_9514_1).
- H2O + 1D-myo-inositol 1-monophosphate -> myo-inositol + phosphate in the cytosol. myo-Inositol 1-phosphate phosphahydrolase, encoded by (C_linearis_contig3_7527_1) or (C_linearis_contig68_14168_1) or (C_linearis_contig79_15435_1) or (C_linearis_contig59_12871_1 and C_linearis_contig29_7360_1) or (C_linearis_contig24_6114_1) or (C_linearis_contig38_9514_1).